Tetrahydrofolate biosynthesis in Candidatus Erwinia dacicola

Class: Cofactor biosynthesis. Proteins placed by automatic annotation (unreviewed entries).

Sub-pathway: 2-amino-4-hydroxy-6-hydroxymethyl-7,8-dihydropteridine diphosphate from 7,8-dihydroneopterin triphosphate
Step 3 of 4: dihydroneopterin aldolase (EC 4.1.2.25); 7,8-dihydroneopterin epimerase (EC 5.1.99.8). Genes: folB (ACZ87_00460, A0A1E7Z1Y0)
  7,8-dihydroneopterin = 6-hydroxymethyl-7,8-dihydropterin + glycolaldehyde [RHEA:10540]
  7,8-dihydroneopterin = 7,8-dihydromonapterin [RHEA:45328]

Sub-pathway: 7,8-dihydrofolate from 2-amino-4-hydroxy-6-hydroxymethyl-7,8-dihydropteridine diphosphate and 4-aminobenzoate
Step 1 of 2: dihydropteroate synthase (EC 2.5.1.15). Genes: folP (ACZ87_00377, A0A1E7Z0Y8)
  (7,8-dihydropterin-6-yl)methyl diphosphate + 4-aminobenzoate = 7,8-dihydropteroate + diphosphate [RHEA:19949]
Step 2 of 2: tetrahydrofolate synthase (EC 6.3.2.17); dihydrofolate synthase (EC 6.3.2.12). Genes: folC (ACZ87_00991, A0A1E7Z1M0)
  (6S)-5,6,7,8-tetrahydrofolyl-(gamma-L-Glu)(n) + L-glutamate + ATP = (6S)-5,6,7,8-tetrahydrofolyl-(gamma-L-Glu)(n+1) + ADP + phosphate + H(+) [RHEA:10580]
  7,8-dihydropteroate + L-glutamate + ATP = 7,8-dihydrofolate + ADP + phosphate + H(+) [RHEA:23584]
  (6R)-5,10-methylenetetrahydrofolyl-(gamma-L-Glu)(n) + L-glutamate + ATP = (6R)-5,10-methylenetetrahydrofolyl-(gamma-L-Glu)(n+1) + ADP + phosphate + H(+) [RHEA:51912]
  10-formyltetrahydrofolyl-(gamma-L-Glu)(n) + L-glutamate + ATP = 10-formyltetrahydrofolyl-(gamma-L-Glu)(n+1) + ADP + phosphate + H(+) [RHEA:51904]

Not placed at a step:
Other members. Genes: folK (ACZ87_01014, A0A1E7Z4P3)
